Glycine, serine and threonine metabolism - Hermetia illucens (black soldier fly)
KEGG pathway his00260
Organism: Hermetia illucens (black soldier fly) (Eukaryotes > Animals > Insects > Diptera)
Genes are placed on KEGG's reference pathway by orthology. The organism may not use every step.
Class: Metabolism > Amino acid metabolism

Serine is derived from 3-phospho-D-glycerate, an intermediate of glycolysis, and glycine is derived from serine. Threonine is an essential amino acid, which animals cannot synthesize. In bacteria and plants, threonine is derived from aspartate.

Serine biosynthesis, glycerate-3P => serine (module M00020, complete in this genome)
1) 3-Phospho-D-glycerate <=> 3-Phosphonooxypyruvate. 3-Phospho-D-glycerate + NAD+ <=> 3-Phosphonooxypyruvate + NADH + H+ (R01513, EC 1.1.1.95). Catalysed by D-3-phosphoglycerate dehydrogenase / 2-oxoglutarate reductase: 119646458.
2) 3-Phosphonooxypyruvate <=> O-Phospho-L-serine. O-Phospho-L-serine + 2-Oxoglutarate <=> 3-Phosphonooxypyruvate + L-Glutamate (R04173, EC 2.6.1.52). Catalysed by phosphoserine aminotransferase: 119651498.
3) O-Phospho-L-serine => L-Serine. O-Phospho-L-serine + H2O <=> L-Serine + Orthophosphate (R00582, EC 3.1.3.3). Catalysed by phosphoserine phosphatase: aay (119654842).

Glycine cleavage system (module M00621, complete in this genome)
1) Glycine + Lipoylprotein <=> [Protein]-S8-aminomethyldihydrolipoyllysine + CO2 (R03425, EC 1.4.4.2). Catalysed by glycine cleavage system P protein (glycine dehydrogenase): 119658946.
2) [Protein]-S8-aminomethyldihydrolipoyllysine + Tetrahydrofolate <=> Dihydrolipoylprotein + 5,10-Methylenetetrahydrofolate + Ammonia (R04125, EC 2.1.2.10). Catalysed by glycine cleavage system T protein (aminomethyltransferase): 119660777.
3) Dihydrolipoylprotein => Lipoylprotein. Dihydrolipoylprotein + NAD+ <=> Lipoylprotein + NADH + H+ (R03815, EC 1.8.1.4). Catalysed by dihydrolipoyl dehydrogenase: 119648397.
4) From the substrate of step 2: Glycine + Tetrahydrofolate => Ammonia + 5,10-Methylenetetrahydrofolate. Glycine + Tetrahydrofolate + NAD+ <=> 5,10-Methylenetetrahydrofolate + Ammonia + CO2 + NADH + H+ (R01221, EC 1.4.1.27). Catalysed by glycine cleavage system P protein (glycine dehydrogenase): 119658946; dihydrolipoyl dehydrogenase: 119648397; glycine cleavage system T protein (aminomethyltransferase): 119660777; glycine cleavage system H protein: ppl (119648245).

Cysteine biosynthesis, homocysteine + serine => cysteine (module M00338, complete in this genome)
1) L-Serine + L-Homocysteine => L-Cystathionine. L-Serine + L-Homocysteine <=> L-Cystathionine + H2O (R01290, EC 4.2.1.22). Catalysed by cystathionine beta-synthase: 119656726, 119656727.
2) L-Cystathionine <=> L-Cysteine. L-Cystathionine + H2O <=> L-Cysteine + Ammonia + 2-Oxobutanoate (R01001, EC 4.4.1.1). Catalysed by cystathionine gamma-lyase: 119657243, 119657535, 119657536, 119658143, 119658393.

Further reactions
- Glycine <=> L-Serine. 5,10-Methylenetetrahydrofolate + Glycine + H2O <=> Tetrahydrofolate + L-Serine (R00945, EC 2.1.2.1). Catalysed by glycine hydroxymethyltransferase: Shmt (119655240).
- L-Serine => Pyruvate. L-Serine <=> Pyruvate + Ammonia (R00220, EC 4.3.1.19). Catalysed by threonine dehydratase: 119652943.
- Sarcosine => Glycine. Sarcosine + Tetrahydrofolate + Electron-transferring flavoprotein <=> Glycine + 5,10-Methylenetetrahydrofolate + Reduced electron-transferring flavoprotein (R00611, EC 1.5.8.3). Catalysed by sarcosine dehydrogenase: Sardh (119655277).
- Betaine aldehyde => Betaine. Betaine aldehyde + NAD+ + H2O <=> Betaine + NADH + 2 H+ (R02565, EC 1.2.1.8). Catalysed by aldehyde dehydrogenase family 7 member A1: 119657503.
- Betaine aldehyde => Betaine. Betaine aldehyde + NADP+ + H2O <=> Betaine + NADPH + 2 H+ (R02566, EC 1.2.1.8). Catalysed by aldehyde dehydrogenase family 7 member A1: 119657503.
- L-Threonine <=> Glycine. L-Threonine <=> Glycine + Acetaldehyde (R00751, EC 4.1.2.48). Catalysed by threonine aldolase: 119652688.
- Glycine => Glyoxylate. Glycine + H2O + Oxygen <=> Glyoxylate + Ammonia + Hydrogen peroxide (R00366, EC 1.4.3.3). Catalysed by D-amino-acid oxidase: Daao2 (119654217).
- Glycine <=> Sarcosine. S-Adenosyl-L-methionine + Glycine <=> S-Adenosyl-L-homocysteine + Sarcosine (R00367, EC 2.1.1.20). Catalysed by glycine N-methyltransferase: 119659359, 119660372, 119660404, 119660432.
- Glycine <=> L-2-Amino-3-oxobutanoic acid. Acetyl-CoA + Glycine <=> CoA + L-2-Amino-3-oxobutanoic acid (R00371, EC 2.3.1.29). Catalysed by glycine C-acetyltransferase: Gcat (119657580).
- Glycine <=> Glyoxylate. Glycine + 2-Oxoglutarate <=> Glyoxylate + L-Glutamate (R00372, EC 2.6.1.44). Catalysed by alanine-glyoxylate transaminase / (R)-3-amino-2-methylpropionate-pyruvate transaminase: 119647621; alanine-glyoxylate transaminase / serine-glyoxylate transaminase / serine-pyruvate transaminase: Agxt (119646183).
- Glycine => 5-Aminolevulinate. Succinyl-CoA + Glycine <=> 5-Aminolevulinate + CoA + CO2 (R00830, EC 2.3.1.37). Catalysed by 5-aminolevulinate synthase: Alas (119660358).
- Glycine <=> L-Allothreonine. L-Allothreonine <=> Glycine + Acetaldehyde (R06171, EC 4.1.2.48). Catalysed by threonine aldolase: 119652688.
- L-Threonine => 2-Oxobutanoate. L-Threonine <=> 2-Oxobutanoate + Ammonia (R00996, EC 4.3.1.19). Catalysed by threonine dehydratase: 119652943.
- L-Threonine => L-2-Amino-3-oxobutanoic acid. L-Threonine + NAD+ <=> L-2-Amino-3-oxobutanoic acid + NADH + H+ (R01465, EC 1.1.1.103). Catalysed by threonine 3-dehydrogenase: Tdh (119648281).
- L-Serine <=> Hydroxypyruvate. L-Serine + Pyruvate <=> Hydroxypyruvate + L-Alanine (R00585, EC 2.6.1.51). Catalysed by alanine-glyoxylate transaminase / serine-glyoxylate transaminase / serine-pyruvate transaminase: Agxt.
- L-Serine <=> Glycine. L-Serine + Glyoxylate <=> Hydroxypyruvate + Glycine (R00588, EC 2.6.1.45). Catalysed by alanine-glyoxylate transaminase / serine-glyoxylate transaminase / serine-pyruvate transaminase: Agxt.
- L-Serine => L-Cysteine. L-Serine + Hydrogen sulfide <=> L-Cysteine + H2O (R00891, EC 4.2.1.22). Catalysed by cystathionine beta-synthase: 119656726, 119656727.
- D-Glycerate <=> Hydroxypyruvate. D-Glycerate + NAD+ <=> Hydroxypyruvate + NADH + H+ (R01388, EC 1.1.1.81). Catalysed by glyoxylate/hydroxypyruvate reductase: 119659958.
- D-Glycerate <=> Hydroxypyruvate. D-Glycerate + NADP+ <=> Hydroxypyruvate + NADPH + H+ (R01392, EC 1.1.1.79, 1.1.1.81). Catalysed by glyoxylate/hydroxypyruvate reductase: 119659958.
- D-Glycerate => 2-Phospho-D-glycerate. D-Glycerate + ATP <=> 2-Phospho-D-glycerate + ADP (R08572, EC 2.7.1.165). Catalysed by glycerate 2-kinase: 119646964.
- 2-Phospho-D-glycerate <=> 3-Phospho-D-glycerate (R01518, EC 5.4.2.11). Catalysed by 2,3-bisphosphoglycerate-dependent phosphoglycerate mutase: 119650603, 119652588.

Modules complete in this genome
- Serine biosynthesis, glycerate-3P => serine (M00020)
- Cysteine biosynthesis, homocysteine + serine => cysteine (M00338)
- Glycine cleavage system (M00621)
